Organism: Actinotalea bogoriensis 69B4 = DSM 16987. Proteins placed by automatic annotation (unreviewed entries).

Sub-pathway: XMP from IMP
Step 1 of 1: IMP dehydrogenase (EC 1.1.1.205). Genes: guaB (N869_06345, A0A0A0BRH5)
  IMP + NAD(+) + H2O = XMP + NADH + H(+) [RHEA:11708]

Pathway: XMP biosynthesis via de novo pathway (purine metabolism) in Actinotalea bogoriensis 69B4 = DSM 16987.
